Pyruvate metabolism - Oceanicola sp. D3
KEGG pathway ocd00620
Organism: Oceanicola sp. D3 (Prokaryotes > Bacteria > Alphaproteobacteria > Oceanicola)
Genes are placed on KEGG's reference pathway by orthology. The organism may not use every step.
Only part of this genome's gene assignments is listed here.
Class: Metabolism > Carbohydrate metabolism

Pyruvate oxidation, pyruvate => acetyl-CoA (module M00307, complete in this genome):
(1) Pyruvate + Thiamin diphosphate => 2-(alpha-Hydroxyethyl)thiamine diphosphate. Pyruvate + Thiamin diphosphate <=> 2-(alpha-Hydroxyethyl)thiamine diphosphate + CO2 (R00014, EC 1.2.4.1). Catalysed by pyruvate dehydrogenase E1 component subunit alpha: pdhA (FHY55_11265); pyruvate dehydrogenase E1 component subunit beta: FHY55_11260.
(2) 2-(alpha-Hydroxyethyl)thiamine diphosphate + Enzyme N6-(lipoyl)lysine <=> [Dihydrolipoyllysine-residue acetyltransferase] S-acetyldihydrolipoyllysine + Thiamin diphosphate (R03270, EC 1.2.4.1). Catalysed by pyruvate dehydrogenase E1 component subunit alpha: pdhA; pyruvate dehydrogenase E1 component subunit beta: FHY55_11260.
(3) [Dihydrolipoyllysine-residue acetyltransferase] S-acetyldihydrolipoyllysine <=> Acetyl-CoA + Enzyme N6-(dihydrolipoyl)lysine. Acetyl-CoA + Enzyme N6-(dihydrolipoyl)lysine <=> CoA + [Dihydrolipoyllysine-residue acetyltransferase] S-acetyldihydrolipoyllysine (R02569, EC 2.3.1.12). Catalysed by pyruvate dehydrogenase E2 component (dihydrolipoyllysine-residue acetyltransferase): FHY55_11250.
  Alternative to steps 1-3: Pyruvate => Acetyl-CoA. Pyruvate + CoA + NAD+ <=> Acetyl-CoA + CO2 + NADH + H+ (R00209, EC 1.2.1.104). Catalysed by pyruvate dehydrogenase E1 component subunit alpha: pdhA; pyruvate dehydrogenase E1 component subunit beta: FHY55_11260; dihydrolipoyl dehydrogenase: lpdA (FHY55_05780), lpdA (FHY55_08235); pyruvate dehydrogenase E2 component (dihydrolipoyllysine-residue acetyltransferase): FHY55_11250.
(4) Enzyme N6-(dihydrolipoyl)lysine <=> Enzyme N6-(lipoyl)lysine. Enzyme N6-(dihydrolipoyl)lysine + NAD+ <=> Enzyme N6-(lipoyl)lysine + NADH + H+ (R07618, EC 1.8.1.4). Catalysed by dihydrolipoyl dehydrogenase: lpdA.

CAM (Crassulacean acid metabolism), light (module M00169, complete in this genome):
(1) (S)-Malate <=> Pyruvate + CO2. (S)-Malate + NADP+ <=> Pyruvate + CO2 + NADPH + H+ (R00216, EC 1.1.1.40). Catalysed by malate dehydrogenase (oxaloacetate-decarboxylating)(NADP+): FHY55_01435, FHY55_05075.
(2) Pyruvate <=> Phosphoenolpyruvate. ATP + Pyruvate + Orthophosphate <=> AMP + Phosphoenolpyruvate + Diphosphate (R00206, EC 2.7.9.1). Catalysed by pyruvate, orthophosphate dikinase: FHY55_14710.

Further reactions:
  Acetyl phosphate <=> Acetate. ATP + Acetate <=> ADP + Acetyl phosphate (R00315, EC 2.7.2.1). Catalysed by acetate kinase: FHY55_07985.
  Oxaloacetate <=> (S)-Malate. (S)-Malate + NAD+ <=> Oxaloacetate + NADH + H+ (R00342, EC 1.1.1.37). Catalysed by malate dehydrogenase: mdh (FHY55_05840).
  Phosphoenolpyruvate => Pyruvate. ATP + Pyruvate <=> ADP + Phosphoenolpyruvate (R00200, EC 2.7.1.40). Catalysed by pyruvate kinase: pyk (FHY55_17945).
  Acetate <=> Acetyl adenylate. ATP + Acetate <=> Diphosphate + Acetyl adenylate (R00316, EC 6.2.1.1). Catalysed by acetyl-CoA synthetase: acs (FHY55_07765).
  Acetyl adenylate <=> Acetyl-CoA. Acetyl adenylate + CoA <=> AMP + Acetyl-CoA (R00236, EC 6.2.1.1). Catalysed by acetyl-CoA synthetase: acs.
  Acetyl-CoA => Acetoacetyl-CoA. 2 Acetyl-CoA <=> CoA + Acetoacetyl-CoA (R00238, EC 2.3.1.9). Catalysed by acetyl-CoA C-acetyltransferase: FHY55_00045, FHY55_03715, FHY55_13885, FHY55_15375, FHY55_18100, FHY55_18570.
  Acetyl-CoA => (S)-Malate. (S)-Malate + CoA <=> Acetyl-CoA + H2O + Glyoxylate (R00472, EC 2.3.3.9). Catalysed by malate synthase: FHY55_08465.
  Pyruvate => Oxaloacetate. ATP + Pyruvate + HCO3- <=> ADP + Orthophosphate + Oxaloacetate (R00344, EC 6.4.1.1). Catalysed by pyruvate carboxylase: FHY55_14325.
  Acetyl-CoA => Malonyl-CoA. ATP + Acetyl-CoA + HCO3- <=> ADP + Orthophosphate + Malonyl-CoA (R00742, EC 6.4.1.2). Catalysed by acetyl-CoA carboxylase, biotin carboxylase subunit: accC (FHY55_07655); acetyl-CoA carboxylase carboxyl transferase subunit alpha: FHY55_18020; acetyl-CoA carboxylase carboxyl transferase subunit beta: FHY55_18905; acetyl-CoA carboxylase biotin carboxyl carrier protein: accB (FHY55_07660).
  Acetyl-CoA => alpha-Isopropylmalate. alpha-Isopropylmalate + CoA <=> Acetyl-CoA + 3-Methyl-2-oxobutanoic acid + H2O (R01213, EC 2.3.3.13). Catalysed by 2-isopropylmalate synthase: FHY55_06020, FHY55_12050.
  (R)-Lactate => Pyruvate. (R)-Lactate + 2 Ferricytochrome c <=> Pyruvate + 2 Ferrocytochrome c + 2 H+ (R00197, EC 1.1.2.4). Catalysed by D-lactate dehydrogenase (cytochrome): FHY55_02050, FHY55_08375, FHY55_19710.
  Oxaloacetate <=> Phosphoenolpyruvate. ATP + Oxaloacetate <=> ADP + Phosphoenolpyruvate + CO2 (R00341, EC 4.1.1.49). Catalysed by phosphoenolpyruvate carboxykinase (ATP): FHY55_18270.
  Phosphoenolpyruvate => Pyruvate. Nucleoside triphosphate + Pyruvate <=> NDP + Phosphoenolpyruvate (R02320, EC 2.7.1.40). Catalysed by pyruvate kinase: pyk.
  (S)-Malate <=> Fumarate. (S)-Malate <=> Fumarate + H2O (R01082, EC 4.2.1.2). Catalysed by fumarate hydratase, class II: fumC (FHY55_11450).
  (S)-Lactate => Pyruvate. (S)-Lactate + 2 Ferricytochrome c <=> Pyruvate + 2 Ferrocytochrome c + 2 H+ (R00196, EC 1.1.2.3). Catalysed by L-lactate dehydrogenase (cytochrome): FHY55_17130.
  (S)-Lactate <=> Pyruvate. (S)-Lactate + NAD+ <=> Pyruvate + NADH + H+ (R00703, EC 1.1.1.27). Catalysed by L-lactate dehydrogenase: FHY55_20315.
  Acetaldehyde <=> Acetate. Acetaldehyde + NAD+ + H2O <=> Acetate + NADH + H+ (R00710, EC 1.2.1.3). Catalysed by aldehyde dehydrogenase (NAD+): FHY55_06050, FHY55_16375.
  Ethanol <=> Acetaldehyde. Ethanol + NAD+ <=> Acetaldehyde + NADH + H+ (R00754, EC 1.1.1.1). Catalysed by S-(hydroxymethyl)glutathione dehydrogenase / alcohol dehydrogenase: FHY55_03640, FHY55_04290, FHY55_11665.
  (R)-S-Lactoylglutathione => (R)-Lactate. (R)-S-Lactoylglutathione + H2O <=> Glutathione + (R)-Lactate (R01736, EC 3.1.2.6). Catalysed by hydroxyacylglutathione hydrolase: gloB (FHY55_17390).
  (R)-Lactaldehyde <=> Methylglyoxal. (R)-Lactaldehyde + NAD+ <=> Methylglyoxal + NADH + H+ (R02527, EC 1.1.1.79). Catalysed by glyoxylate/hydroxypyruvate reductase: FHY55_05980.
  (R)-S-Lactoylglutathione <=> Methylglyoxal. (R)-S-Lactoylglutathione <=> Glutathione + Methylglyoxal (R02530, EC 4.4.1.5). Catalysed by lactoylglutathione lyase: FHY55_07515.

Modules complete in this genome:
  Pyruvate oxidation, pyruvate => acetyl-CoA (M00307)
  CAM (Crassulacean acid metabolism), light (M00169)
